One subsystem of EMBL GEMs Marinobacterium profundum PAMC 27536, a genome-scale metabolic model of Marinobacterium profundum PAMC 27536: 3 reactions and 4 genes.
The model file names no subsystems; reactions are grouped by the subsystem or pathway that their identifiers have in BiGG, VMH, KEGG or MetaCyc, so a group may be only a fragment of its pathway.

- D-Fructose 1-phosphate ⇌ Dihydroxyacetone phosphate + D-Glyceraldehyde in the cytosol. D Fructose 1 phosphate D glyceraldehyde 3 phosphate lyase (EC 4.1.2.13), no gene assigned.
- GTP + H+ + D-Mannose 1-phosphate → GDP-D-mannose + Diphosphate in the cytosol. Mannose 1 phosphate guanylyltransferase (EC 2.7.7.13), encoded by WP_067287452.1 or WP_067298924.1.
- NAD+ + D-Sorbitol → D-Fructose + H+ + NADH in the cytosol. D sorbitol dehydrogenase  D fructose producing (EC 1.1.1.15), encoded by WP_067287077.1 or WP_082708704.1.

Genes: WP_067287452.1, WP_067298924.1, WP_067287077.1, WP_082708704.1

Subsystem: Fructose and mannose metabolism